Isopentenyl diphosphate biosynthesis via mevalonate pathway in Pterulicium gracile

Class: Isoprenoid biosynthesis. Proteins placed by automatic annotation (unreviewed entries).

Sub-pathway: isopentenyl diphosphate from (R)-mevalonate
Step 1 of 3: mevalonate kinase (EC 2.7.1.36). Genes: BDV98DRAFT_572597 (A0A5C3Q9G4)
  (R)-mevalonate + ATP = (R)-5-phosphomevalonate + ADP + H(+) [RHEA:17065]
Step 2 of 3: phosphomevalonate kinase (EC 2.7.4.2). Genes: BDV98DRAFT_502251 (A0A5C3QVT2)
  (R)-5-phosphomevalonate + ATP = (R)-5-diphosphomevalonate + ADP [RHEA:16341]
Step 3 of 3: diphosphomevalonate decarboxylase (EC 4.1.1.33). Genes: BDV98DRAFT_524763 (A0A5C3QW39)
  (R)-5-diphosphomevalonate + ATP = isopentenyl diphosphate + ADP + CO2 + phosphate [RHEA:23732]
